Biotin biosynthesis in Afipia broomeae ATCC 49717

Class: Cofactor biosynthesis. Proteins placed by automatic annotation (unreviewed entries).

Sub-pathway: 7,8-diaminononanoate from 8-amino-7-oxononanoate (SAM route)
Step 1 of 1: adenosylmethionine--8-amino-7-oxononanoate transaminase (EC 2.6.1.62). Genes: bioA (HMPREF9695_03166, K8PEJ2)
  (8S)-8-amino-7-oxononanoate + S-adenosyl-L-methionine = S-adenosyl-4-methylsulfanyl-2-oxobutanoate + (7R,8S)-7,8-diammoniononanoate [RHEA:16861]

Sub-pathway: biotin from 7,8-diaminononanoate
Step 1 of 2: dethiobiotin synthase (EC 6.3.3.3). Genes: bioD (HMPREF9695_03167, K8P7N7)
  (7R,8S)-7,8-diammoniononanoate + CO2 + ATP = (4R,5S)-dethiobiotin + ADP + phosphate + 3 H(+) [RHEA:15805]
  (7R,8S)-8-amino-7-(carboxyamino)nonanoate + ATP = (4R,5S)-dethiobiotin + ADP + phosphate + H(+) [RHEA:63684]
Step 2 of 2: biotin synthase (EC 2.8.1.6). Genes: bioB (HMPREF9695_04172, K8NVE1)
  (4R,5S)-dethiobiotin + (sulfur carrier)-SH + 2 reduced [2Fe-2S]-[ferredoxin] + 2 S-adenosyl-L-methionine = (sulfur carrier)-H + biotin + 2 5'-deoxyadenosine + 2 L-methionine + 2 oxidized [2Fe-2S]-[ferredoxin] [RHEA:22060]
